# hyperargininemia pathway

Organism: Chlorocebus sabaeus
Source: Rat Genome Database Pathway Ontology annotations
Evidence codes: ISO sequence orthology

A rare autosomal condition resulting from alterations in the urea cycle pathway and due to defects in the arginase enzyme.

Genes annotated directly: ISO from SMPDB (13):
CPS1 ASS1 GPT GLUD1 GLS2 SLC1A4 GOT2 SLC25A12 SLC25A15 SLC1A5 ASL OTC ARG1

Identifier: PW:0002290
Synonyms: deficiency of canavanase pathway; hyperargininemia disease pathway
Parent terms: is a inborn error of urea cycle pathway
